L-valine biosynthesis in Mucilaginibacter pineti

Class: Amino-acid biosynthesis. Proteins placed by automatic annotation (unreviewed entries).

Sub-pathway: L-valine from pyruvate
Step 1 of 4: acetolactate synthase (EC 2.2.1.6). Genes: SAMN05216464_12115 (A0A1G7MB40), SAMN05216464_12114 (A0A1G7MBD1)
  2 pyruvate + H(+) = (2S)-2-acetolactate + CO2 [RHEA:25249]
Step 3 of 4: dihydroxy-acid dehydratase (EC 4.2.1.9). Genes: ilvD (SAMN05216464_12113, A0A1G7MB73)
  (2R,3R)-2,3-dihydroxy-3-methylpentanoate = (S)-3-methyl-2-oxopentanoate + H2O [RHEA:27694]
  (2R)-2,3-dihydroxy-3-methylbutanoate = 3-methyl-2-oxobutanoate + H2O [RHEA:24809]
Step 4 of 4: branched-chain-amino-acid transaminase (EC 2.6.1.42). Genes: SAMN05216464_11615 (A0A1G7K6V7)
  L-valine + 2-oxoglutarate = 3-methyl-2-oxobutanoate + L-glutamate [RHEA:24813]
  L-leucine + 2-oxoglutarate = 4-methyl-2-oxopentanoate + L-glutamate [RHEA:18321]
  L-isoleucine + 2-oxoglutarate = (S)-3-methyl-2-oxopentanoate + L-glutamate [RHEA:24801]

Not placed at a step:
Other members. Genes: SAMN05216464_12116 (A0A1G7MBF6)
